EMBL GEMs Sedimenticola selenatireducens DSM 17993: Purine and Pyrimidine Biosynthesis
Organism: Sedimenticola selenatireducens DSM 17993
20 reactions and 24 genes.
The model file names no subsystems; reactions are grouped by the subsystem or pathway that their identifiers have in BiGG, VMH, KEGG or MetaCyc, so a group may be only a fragment of its pathway.

- L-Aspartate + GTP + IMP → N6-(1,2-Dicarboxyethyl)-AMP + GDP + 2 H+ + Phosphate in the cytosol. Adenylosuccinate synthase (EC 6.3.4.4), encoded by WP_029134432.1.
- N6-(1,2-Dicarboxyethyl)-AMP ⇌ AMP + Fumarate in the cytosol. Adenylsuccinate lyase (EC 4.3.2.2), encoded by WP_029132405.1.
- (S)-2-[5-Amino-1-(5-phospho-D-ribosyl)imidazole-4-carboxamido]succinate ⇌ 5-Amino-1-(5-Phospho-D-ribosyl)imidazole-4-carboxamide + Fumarate in the cytosol. Adenylosuccinate lyase (EC 4.3.2.2), encoded by WP_029132405.1.
- 10-Formyltetrahydrofolate + 5-Amino-1-(5-Phospho-D-ribosyl)imidazole-4-carboxamide ⇌ 5-Formamido-1-(5-phospho-D-ribosyl)imidazole-4-carboxamide + 5,6,7,8-Tetrahydrofolate in the cytosol. Phosphoribosylaminoimidazolecarboxamide formyltransferase (EC 2.1.2.3), encoded by WP_029134748.1.
- H2O + IMP ⇌ 5-Formamido-1-(5-phospho-D-ribosyl)imidazole-4-carboxamide in the cytosol. IMP cyclohydrolase (EC 3.5.4.10), encoded by WP_029134748.1.
- 10-Formyltetrahydrofolate + N1-(5-Phospho-D-ribosyl)glycinamide ⇌ N2-Formyl-N1-(5-phospho-D-ribosyl)glycinamide + H+ + 5,6,7,8-Tetrahydrofolate in the cytosol. Phosphoribosylglycinamide formyltransferase (EC 2.1.2.2), encoded by WP_029135031.1.
- ATP + N2-Formyl-N1-(5-phospho-D-ribosyl)glycinamide + L-Glutamine + H2O → ADP + 2-(Formamido)-N1-(5-phospho-D-ribosyl)acetamidine + L-Glutamate + H+ + Phosphate in the cytosol. Phosphoribosylformylglycinamidine synthase (EC 6.3.5.3), encoded by WP_029132137.1.
- ATP + 2-(Formamido)-N1-(5-phospho-D-ribosyl)acetamidine → ADP + 5-amino-1-(5-phospho-D-ribosyl)imidazole + 2 H+ + Phosphate in the cytosol. Phosphoribosylaminoimidazole synthase (EC 6.3.3.1), encoded by WP_029135032.1.
- L-Aspartate + Carbamoyl phosphate → N-Carbamoyl-L-aspartate + H+ + Phosphate in the cytosol. Aspartate carbamoyltransferase (EC 2.1.3.2), encoded by WP_037375139.1.
- (S)-Dihydroorotate + H2O ⇌ N-Carbamoyl-L-aspartate + H+ in the cytosol. Dihydroorotase (EC 3.5.2.3), encoded by WP_029133382.1 or WP_037374536.1.
- ATP + L-Glutamine + H2O + UTP → ADP + CTP + L-Glutamate + 2 H+ + Phosphate in the cytosol. CTP synthase (glutamine) (EC 6.3.4.2), encoded by WP_029135130.1.
- (S)-Dihydroorotate + Menaquinone 8 → Menaquinol 8 + Orotate in the cytosol. Dihydroorotic acid (menaquinone-8), encoded by WP_029132166.1 and WP_029133383.1.
- Orotidine 5'-phosphate + Diphosphate ⇌ Orotate + 5-Phospho-alpha-D-ribose 1-diphosphate in the cytosol. Orotate phosphoribosyltransferase (EC 2.4.2.10), encoded by WP_029133642.1.
- L-Glutamine + H2O + 5-Phospho-alpha-D-ribose 1-diphosphate → L-Glutamate + Diphosphate + 5-Phospho-beta-D-ribosylamine in the cytosol. Glutamine phosphoribosyldiphosphate amidotransferase (EC 2.4.2.14), encoded by WP_029132634.1.
- ATP + Glycine + 5-Phospho-beta-D-ribosylamine ⇌ ADP + N1-(5-Phospho-D-ribosyl)glycinamide + H+ + Phosphate in the cytosol. Phosphoribosylglycinamide synthase (EC 6.3.4.13), encoded by WP_029134746.1.
- H2O + IMP + NAD+ → H+ + NADH + Xanthosine 5'-phosphate in the cytosol. IMP dehydrogenase (EC 1.1.1.205), encoded by WP_029132297.1 or WP_029133878.1 or WP_029134455.1 or WP_029134931.1.
- ATP + Ammonium + Xanthosine 5'-phosphate → AMP + GMP + 2 H+ + Diphosphate in the cytosol. GMP synthase (EC 6.3.5.2), encoded by WP_051302066.1.
- ATP + L-Glutamine + H2O + Xanthosine 5'-phosphate → AMP + L-Glutamate + GMP + 2 H+ + Diphosphate in the cytosol. GMP synthase (EC 6.3.5.2), encoded by WP_029133877.1 or WP_051302066.1.
- H+ + Orotidine 5'-phosphate → CO2 + UMP in the cytosol. Orotidine-5'-phosphate decarboxylase (EC 4.1.1.23), encoded by WP_029134396.1.
- 5-amino-1-(5-phospho-D-ribosyl)imidazole-4-carboxylate + L-Aspartate + ATP → (S)-2-[5-Amino-1-(5-phospho-D-ribosyl)imidazole-4-carboxamido]succinate + ADP + H+ + Phosphate in the cytosol. Phosphoribosylaminoimidazolesuccinocarboxamide synthase (EC 6.3.2.6), encoded by WP_029133344.1 or WP_084610262.1.